# Aminoacyl-tRNA biosynthesis - Morus notabilis
KEGG pathway mnt00970
Organism: Morus notabilis (Eukaryotes > Plants > Eudicots > Mulberry family)
The steps and any description are KEGG's general ones. This genome's genes are matched to them by orthology.
Only part of this genome's gene assignments is listed here.
Class: Genetic Information Processing > Translation

[Reactions]
L-Tyrosine => L-Tyrosyl-tRNA(Tyr). ATP + L-Tyrosine + tRNA(Tyr) <=> AMP + Diphosphate + L-Tyrosyl-tRNA(Tyr) (R02918, EC 6.1.1.1). Catalysed by tyrosyl-tRNA synthetase: 21392558, 21394605.
L-Alanine => L-Alanyl-tRNA. ATP + L-Alanine + tRNA(Ala) <=> AMP + Diphosphate + L-Alanyl-tRNA (R03038, EC 6.1.1.7). Catalysed by alanyl-tRNA synthetase: 21390111, 21398088.
L-Arginine => L-Arginyl-tRNA(Arg). ATP + L-Arginine + tRNA(Arg) <=> AMP + Diphosphate + L-Arginyl-tRNA(Arg) (R03646, EC 6.1.1.19). Catalysed by arginyl-tRNA synthetase: 21390402.
L-Asparagine => L-Asparaginyl-tRNA(Asn). ATP + L-Asparagine + tRNA(Asn) <=> AMP + Diphosphate + L-Asparaginyl-tRNA(Asn) (R03648, EC 6.1.1.22). Catalysed by asparaginyl-tRNA synthetase: 21388943, 21395055, 21398919.
L-Asparaginyl-tRNA(Asn) => L-Aspartyl-tRNA(Asn). L-Asparaginyl-tRNA(Asn) + L-Glutamate + Orthophosphate + ADP <=> L-Aspartyl-tRNA(Asn) + L-Glutamine + ATP + H2O (R04212, EC 6.3.5.6). Catalysed by aspartyl-tRNA(Asn)/glutamyl-tRNA(Gln) amidotransferase subunit A: 21403796; aspartyl-tRNA(Asn)/glutamyl-tRNA(Gln) amidotransferase subunit B: 21393031.
L-Cysteine => L-Cysteinyl-tRNA(Cys). ATP + L-Cysteine + tRNA(Cys) <=> AMP + Diphosphate + L-Cysteinyl-tRNA(Cys) (R03650, EC 6.1.1.16). Catalysed by cysteinyl-tRNA synthetase: 21391878, 21398540.
L-Glutamine => Glutaminyl-tRNA. ATP + L-Glutamine + tRNA(Gln) <=> AMP + Diphosphate + Glutaminyl-tRNA (R03652, EC 6.1.1.18). Catalysed by glutaminyl-tRNA synthetase: 21387970, 21407894.
Glutaminyl-tRNA => L-Glutamyl-tRNA(Gln). Glutaminyl-tRNA + L-Glutamate + Orthophosphate + ADP <=> L-Glutamyl-tRNA(Gln) + L-Glutamine + ATP + H2O (R03905, EC 6.3.5.7). Catalysed by aspartyl-tRNA(Asn)/glutamyl-tRNA(Gln) amidotransferase subunit A: 21403796; aspartyl-tRNA(Asn)/glutamyl-tRNA(Gln) amidotransferase subunit B: 21393031.
Glycine => Glycyl-tRNA(Gly). ATP + Glycine + tRNA(Gly) <=> AMP + Diphosphate + Glycyl-tRNA(Gly) (R03654, EC 6.1.1.14). Catalysed by glycyl-tRNA synthetase: 21396322; glycyl-tRNA synthetase: 21388845.
L-Histidine => L-Histidyl-tRNA(His). ATP + L-Histidine + tRNA(His) <=> AMP + Diphosphate + L-Histidyl-tRNA(His) (R03655, EC 6.1.1.21). Catalysed by histidyl-tRNA synthetase: 112090258, 21383925, 21384532.
L-Isoleucine => L-Isoleucyl-tRNA(Ile). ATP + L-Isoleucine + tRNA(Ile) <=> AMP + Diphosphate + L-Isoleucyl-tRNA(Ile) (R03656, EC 6.1.1.5). Catalysed by isoleucyl-tRNA synthetase: 21406285, 21407428.
L-Leucine => L-Leucyl-tRNA. ATP + L-Leucine + tRNA(Leu) <=> AMP + Diphosphate + L-Leucyl-tRNA (R03657, EC 6.1.1.4). Catalysed by leucyl-tRNA synthetase: 21385916, 21397317.
L-Lysine => L-Lysyl-tRNA. ATP + L-Lysine + tRNA(Lys) <=> AMP + Diphosphate + L-Lysyl-tRNA (R03658, EC 6.1.1.6). Catalysed by lysyl-tRNA synthetase, class II: 21399784, 21402086.
L-Methionine => L-Methionyl-tRNA. ATP + L-Methionine + tRNA(Met) <=> AMP + Diphosphate + L-Methionyl-tRNA (R03659, EC 6.1.1.10). Catalysed by methionyl-tRNA synthetase: 21387357, 21390440, 21409004.
L-Methionyl-tRNA + 10-Formyltetrahydrofolate <=> Tetrahydrofolate + N-Formylmethionyl-tRNA (R03940, EC 2.1.2.9). Catalysed by methionyl-tRNA formyltransferase: 21399485.
L-Phenylalanine => L-Phenylalanyl-tRNA(Phe). ATP + L-Phenylalanine + tRNA(Phe) <=> AMP + Diphosphate + L-Phenylalanyl-tRNA(Phe) (R03660, EC 6.1.1.20). Catalysed by phenylalanyl-tRNA synthetase alpha chain: 21398090, 21410058; phenylalanyl-tRNA synthetase beta chain: 21388788.
L-Proline => L-Prolyl-tRNA(Pro). ATP + L-Proline + tRNA(Pro) <=> AMP + Diphosphate + L-Prolyl-tRNA(Pro) (R03661, EC 6.1.1.15). Catalysed by prolyl-tRNA synthetase: 21397394, 21405531.
L-Serine => L-Seryl-tRNA(Ser). ATP + L-Serine + tRNA(Ser) <=> AMP + Diphosphate + L-Seryl-tRNA(Ser) (R03662, EC 6.1.1.11). Catalysed by seryl-tRNA synthetase: 21384778, 21395941.
L-Threonine => L-Threonyl-tRNA(Thr). ATP + L-Threonine + tRNA(Thr) <=> AMP + Diphosphate + L-Threonyl-tRNA(Thr) (R03663, EC 6.1.1.3). Catalysed by threonyl-tRNA synthetase: 21402951, 21410419.
L-Tryptophan => L-Tryptophanyl-tRNA(Trp). ATP + L-Tryptophan + tRNA(Trp) <=> AMP + Diphosphate + L-Tryptophanyl-tRNA(Trp) (R03664, EC 6.1.1.2). Catalysed by tryptophanyl-tRNA synthetase: 21389340, 21389886.
L-Valine => L-Valyl-tRNA(Val). ATP + L-Valine + tRNA(Val) <=> AMP + Diphosphate + L-Valyl-tRNA(Val) (R03665, EC 6.1.1.9). Catalysed by valyl-tRNA synthetase: 21398810, 21409824.
L-Aspartate => L-Aspartyl-tRNA(Asp). tRNA(Asp) + L-Aspartate + ATP <=> L-Aspartyl-tRNA(Asp) + Diphosphate + AMP (R05577, EC 6.1.1.12). Catalysed by aspartyl-tRNA synthetase: 21387262; aspartyl-tRNA synthetase: 21398031.
L-Glutamate => L-Glutamyl-tRNA(Glu). tRNA(Glu) + L-Glutamate + ATP <=> L-Glutamyl-tRNA(Glu) + Diphosphate + AMP (R05578, EC 6.1.1.17). Catalysed by glutamyl-tRNA synthetase: 21396910, 21402176, 21404178.
L-Serine => L-Seryl-tRNA(Sec). ATP + L-Serine + tRNA(Sec) <=> AMP + Diphosphate + L-Seryl-tRNA(Sec) (R08218, EC 6.1.1.11). Catalysed by seryl-tRNA synthetase: 21384778, 21395941.

[Other genes on the map]
trnA-UGC (24286697): tRNA Ala [K14218]
trnR-UCU (24286596): tRNA Arg [K14219]
trnR-ACG (24286694): tRNA Arg [K14219]
trnR-ACG (24286712): tRNA Arg [K14219]
trnR-ACG (39338999): tRNA Arg [K14219]
trnN-GUU (24286678): tRNA Asn [K14220]
trnN-GUU (24286693): tRNA Asn [K14220]
trnN-GUU (39339000): tRNA Asn [K14220]
trnD-GUC (24286608): tRNA Asp [K14221]
trnD-GUC (39338991): tRNA Asp [K14221]
trnC-GCA (24286605): tRNA Cys [K14222]
trnC-GCA (39339001): tRNA Cys [K14222]
trnQ-UUG (24286591): tRNA Gln [K14223]
trnQ-UUG (39339014): tRNA Gln [K14223]
trnE-UUC (24286610): tRNA Glu [K14224]
trnE-UUC (39338993): tRNA Glu [K14224]
trnG-UCC (24286595): tRNA Gly [K14225]
trnG-GCC (24286616): tRNA Gly [K14225]
trnG-GCC (39338979): tRNA Gly [K14225]
trnH-GUG (24286704): tRNA His [K14226]
trnI (24286696): tRNA Ile [K14227]
trnI-GAU (24286709): tRNA Ile [K14227]
trnL-UAA (24286625): tRNA Leu [K14228]
trnL-CAA (24286672): tRNA Leu [K14228]
trnL-UAG (24286682): tRNA Leu [K14228]
trnL-CAA (24286700): tRNA Leu [K14228]
trnL-CAA (39338995): tRNA Leu [K14228]
trnK-UUU (39338985): tRNA Lys [K14229]
trnfM-CAU (24286617): tRNA Met [K14230]
trnM-CAU (24286631): tRNA Met [K14230]
trnI-CAU (24286670): tRNA Met [K14230]
trnI-CAU (24286702): tRNA Met [K14230]
trnfM(cau) (39338978): tRNA Met [K14230]
trnM-CAU (39338980): tRNA Met [K14230]
trnM-CAU (39339002): tRNA Met [K14230]
trnM-CAU (39339017): tRNA Met [K14230]
trnF-GAA (24286626): tRNA Phe [K14231]
trnF-GAA (39339004): tRNA Phe [K14231]
trnP-UGG (24286647): tRNA Pro [K14232]
trnP-UGG (39338988): tRNA Pro [K14232]
trnP-TGG (39339005): tRNA Pro [K14232]
trnP-UGG (39339021): tRNA Pro [K14232]
trnS-GCU (24286594): tRNA Ser [K14233]
trnS-UGA (24286614): tRNA Ser [K14233]
trnS-GGA (24286622): tRNA Ser [K14233]
trnS-UGA (39338981): tRNA Ser [K14233]
trnT-GGU (24286611): tRNA Thr [K14234]
trnT-UGU (24286624): tRNA Thr [K14234]
trnW-CCA (24286646): tRNA Trp [K14235]
trnW-CCA (39338987): tRNA Trp [K14235]
trnW-CCA (39339020): tRNA Trp [K14235]
trnY-GUA (24286609): tRNA Tyr [K14236]
trnY-GUA (39338983): tRNA Tyr [K14236]
trnV-UAC (24286630): tRNA Val [K14237]
trnV-GAC (24286675): tRNA Val [K14237]
trnV-GAC (24286716): tRNA Val [K14237]
trnV-GAC (39338996): tRNA Val [K14237]
